AGORA2 Metakosakonia massiliensis JC163: Ascorbate and aldarate metabolism
Organism: Metakosakonia massiliensis JC163
6 reactions and 5 genes.
Reactions are grouped by the subsystem they have in other AGORA2 strains.

1. L-ascorbate 6-phosphate lactonase, EC 3.1.1.-
   L-ascorbate-6-phosphate + H2O -> 3-keto-L-gulonate-6-phosphate + H+  (cytoplasm)
   Genes: Metakosakonia_massiliensis_JC163.RAST.CDS.3154 or Metakosakonia_massiliensis_JC163.RAST.CDS.3155

2. galactarate dehydratase, EC 4.2.1.42
   D-Galactarate -> 5-Dehydro-4-deoxy-D-glucarate + H2O  (cytoplasm)
   Genes: Metakosakonia_massiliensis_JC163.RAST.CDS.2326

3. 5-dehydro-4-deoxyglucarate aldolase, EC 4.1.2.20
   5-Dehydro-4-deoxy-D-glucarate -> 2-Hydroxy-3-oxopropanoate + Pyruvate  (cytoplasm)
   Genes: Metakosakonia_massiliensis_JC163.RAST.CDS.2328

4. 2-dehydro-3-deoxyglucarate aldolase (EC 4.1.2.20)
   2-Hydroxy-3-oxopropanoate + Pyruvate <-> 2-Dehydro-3-deoxy-D-glucarate  (cytoplasm)
   Genes: Metakosakonia_massiliensis_JC163.RAST.CDS.2328

5. glucarate dehydratase, EC 4.2.1.40
   D-glucarate(2-) -> 5-Dehydro-4-deoxy-D-glucarate + H2O  (cytoplasm)
   Genes: Metakosakonia_massiliensis_JC163.RAST.CDS.4980

6. D-glucarate hydro-lyase, EC 4.2.1.40
   D-glucarate(2-) -> 2-Dehydro-3-deoxy-D-glucarate + H2O  (cytoplasm)
   Genes: Metakosakonia_massiliensis_JC163.RAST.CDS.4980